# Protein biosynthesis > ribosome biogenesis > small ribosomal subunit (SSU) > SSU proteome > component RPS26

Organism: Oryza sativa ssp. japonica
Source: MapMan bin assignment (PLAZA 5.0)

Genes assigned to this bin (3):
- Os03g0816200
- LOC4339104 (small ribosomal subunit protein eS26-like)
- LOC4327570 (40S ribosomal protein S26-like)

Identifier: 17.1.3.1.27
Parent bin: Protein biosynthesis > ribosome biogenesis > small ribosomal subunit (SSU) > SSU proteome
